Purine and Pyrimidine Biosynthesis in Salipaludibacillus agaradhaerens DSM 8721
Subsystem of EMBL GEMs Salipaludibacillus agaradhaerens DSM 8721, a genome-scale metabolic model of Salipaludibacillus agaradhaerens DSM 8721. It holds 17 reactions and 20 genes.
The model file names no subsystems; reactions are grouped by the subsystem or pathway that their identifiers have in BiGG, VMH, KEGG or MetaCyc, so a group may be only a fragment of its pathway.

1. Adenylosuccinate synthase, EC 6.3.4.4
   L-Aspartate + GTP + IMP → N6-(1,2-Dicarboxyethyl)-AMP + GDP + 2 H+ + Phosphate  (cytosol)
   Genes: WP_078578674.1

2. Adenylsuccinate lyase, EC 4.3.2.2
   N6-(1,2-Dicarboxyethyl)-AMP ⇌ AMP + Fumarate  (cytosol)
   Genes: WP_078577816.1

3. Adenylosuccinate lyase, EC 4.3.2.2
   (S)-2-[5-Amino-1-(5-phospho-D-ribosyl)imidazole-4-carboxamido]succinate ⇌ 5-Amino-1-(5-Phospho-D-ribosyl)imidazole-4-carboxamide + Fumarate  (cytosol)
   Genes: WP_078577816.1

4. Phosphoribosylaminoimidazolecarboxamide formyltransferase, EC 2.1.2.3
   10-Formyltetrahydrofolate + 5-Amino-1-(5-Phospho-D-ribosyl)imidazole-4-carboxamide ⇌ 5-Formamido-1-(5-phospho-D-ribosyl)imidazole-4-carboxamide + 5,6,7,8-Tetrahydrofolate  (cytosol)
   Genes: WP_078577808.1

5. Phosphoribosylglycinamide formyltransferase, EC 2.1.2.2
   10-Formyltetrahydrofolate + N1-(5-Phospho-D-ribosyl)glycinamide ⇌ N2-Formyl-N1-(5-phospho-D-ribosyl)glycinamide + H+ + 5,6,7,8-Tetrahydrofolate  (cytosol)
   Genes: WP_078577809.1

6. Aspartate carbamoyltransferase, EC 2.1.3.2
   L-Aspartate + Carbamoyl phosphate → N-Carbamoyl-L-aspartate + H+ + Phosphate  (cytosol)
   Genes: WP_078576176.1

7. Dihydroorotase, EC 3.5.2.3
   (S)-Dihydroorotate + H2O ⇌ N-Carbamoyl-L-aspartate + H+  (cytosol)
   Genes: WP_078576178.1

8. CTP synthase (glutamine), EC 6.3.4.2
   ATP + L-Glutamine + H2O + UTP → ADP + CTP + L-Glutamate + 2 H+ + Phosphate  (cytosol)
   Genes: WP_078578172.1 or WP_078578918.1

9. Dihydoorotic acid dehydrogenase  irreversible, EC 1.3.99.11
   (S)-Dihydroorotate + O2 → Hydrogen peroxide + Orotate  (cytosol)
   Genes: WP_078576185.1 and WP_078576187.1

10. Orotate phosphoribosyltransferase, EC 2.4.2.10
   Orotidine 5'-phosphate + Diphosphate ⇌ Orotate + 5-Phospho-alpha-D-ribose 1-diphosphate  (cytosol)
   Genes: WP_078576191.1

11. Glutamine phosphoribosyldiphosphate amidotransferase, EC 2.4.2.14
   L-Glutamine + H2O + 5-Phospho-alpha-D-ribose 1-diphosphate → L-Glutamate + Diphosphate + 5-Phospho-beta-D-ribosylamine  (cytosol)
   Genes: WP_078577811.1

12. Phosphoribosylglycinamide synthase, EC 6.3.4.13
   ATP + Glycine + 5-Phospho-beta-D-ribosylamine ⇌ ADP + N1-(5-Phospho-D-ribosyl)glycinamide + H+ + Phosphate  (cytosol)
   Genes: WP_078577807.1

13. IMP dehydrogenase, EC 1.1.1.205
   H2O + IMP + Nicotinamide adenine dinucleotide → H+ + Nicotinamide adenine dinucleotide - reduced + Xanthosine 5'-phosphate  (cytosol)
   Genes: WP_078576965.1 or WP_078578635.1 or WP_095995580.1

14. GMP synthase, EC 6.3.5.2
   ATP + L-Glutamine + H2O + Xanthosine 5'-phosphate → AMP + L-Glutamate + GMP + 2 H+ + Diphosphate  (cytosol)
   Genes: WP_078577833.1

15. Guanylate kinase  GMPdATP, EC 2.7.4.8
   DATP + GMP ⇌ DADP + GDP  (cytosol)
   Genes: WP_078576202.1

16. Orotidine-5'-phosphate decarboxylase, EC 4.1.1.23
   H+ + Orotidine 5'-phosphate → CO2 + UMP  (cytosol)
   Genes: WP_078576189.1

17. Phosphoribosylaminoimidazolesuccinocarboxamide synthase, EC 6.3.2.6
   5-amino-1-(5-phospho-D-ribosyl)imidazole-4-carboxylate + L-Aspartate + ATP → (S)-2-[5-Amino-1-(5-phospho-D-ribosyl)imidazole-4-carboxamido]succinate + ADP + H+ + Phosphate  (cytosol)
   Genes: WP_078577815.1